One subsystem of EMBL GEMs Bacillus daliensis CGMCC 1 10369, a genome-scale metabolic model of Bacillus daliensis CGMCC 1 10369: 45 reactions and 20 genes.
The model file names no subsystems; reactions are grouped by the subsystem or pathway that their identifiers have in BiGG, VMH, KEGG or MetaCyc, so a group may be only a fragment of its pathway.

1. Acyl-CoA dehydrogenase (butanoyl-CoA), EC 1.3.99.3
   Butanoyl-CoA + FAD <=> Crotonoyl-CoA + FADH2  (cytosol)
   Genes: WP_090843669.1

2. 3-hydroxyacyl-CoA dehydratase (3-hydroxybutanoyl-CoA), EC 4.2.1.55
   (S)-3-Hydroxybutanoyl-CoA <=> Crotonoyl-CoA + H2O  (cytosol)
   Genes: WP_090842621.1 or WP_090843745.1 or WP_090843748.1 or WP_090844691.1

3. Acyl-CoA dehydrogenase (hexanoyl-CoA), EC 1.3.99.3
   FAD + Hexanoyl-CoA (n-C6:0CoA) <=> FADH2 + Trans-Hex-2-enoyl-CoA  (cytosol)
   Genes: WP_090843669.1

4. 3-hydroxyacyl-CoA dehydratase (3-hydroxyhexanoyl-CoA), EC 4.2.1.74
   (S)-3-Hydroxyhexanoyl-CoA <=> H2O + Trans-Hex-2-enoyl-CoA  (cytosol)
   Genes: WP_090841267.1 or WP_090843588.1 or WP_090843745.1 or WP_090843748.1 or WP_090844691.1

5. Acyl-CoA dehydrogenase (octanoyl-CoA), EC 1.3.99.3
   FAD + Octanoyl-CoA (n-C8:0CoA) <=> FADH2 + Trans-Oct-2-enoyl-CoA  (cytosol)
   Genes: WP_090843669.1

6. 3-hydroxyacyl-CoA dehydratase (3-hydroxyoctanoyl-CoA), EC 4.2.1.74
   (S)-3-Hydroxyoctanoyl-CoA <=> H2O + Trans-Oct-2-enoyl-CoA  (cytosol)
   Genes: WP_090841267.1 or WP_090843588.1 or WP_090843745.1 or WP_090843748.1 or WP_090844691.1

7. Acyl-CoA dehydrogenase (dodecanoyl-CoA), EC 1.3.99.3
   Dodecanoyl-CoA (n-C12:0CoA) + FAD => Trans-Dodec-2-enoyl-CoA + FADH2  (cytosol)
   Genes: WP_090843669.1

8. 3-hydroxyacyl-CoA dehydratase (3-hydroxydodecanoyl-CoA), EC 4.2.1.74
   (S)-3-Hydroxydodecanoyl-CoA <=> Trans-Dodec-2-enoyl-CoA + H2O  (cytosol)
   Genes: WP_090843745.1 or WP_090843748.1 or WP_090844691.1

9. Acyl-CoA dehydrogenase (tetradecanoyl-CoA), EC 1.3.99.3
   FAD + Tetradecanoyl-CoA (n-C14:0CoA) <=> FADH2 + Trans-Tetradec-2-enoyl-CoA  (cytosol)
   Genes: WP_090843669.1

10. 3-cis-2-trans-enoyl-CoA isomerase, EC 5.3.3.8
   Tetradecenoyl-CoA (n-C14:1CoA) <=> Trans-Tetradec-2-enoyl-CoA  (cytosol)
   Genes: WP_090843167.1 or WP_090843745.1 or WP_090843748.1 or WP_090844691.1

11. 3-hydroxyacyl-CoA dehydratase (3-hydroxytetradecanoyl-CoA), EC 4.2.1.74
   (S)-3-Hydroxytetradecanoyl-CoA <=> H2O + Trans-Tetradec-2-enoyl-CoA  (cytosol)
   Genes: WP_090841267.1 or WP_090843588.1 or WP_090843745.1 or WP_090843748.1 or WP_090844691.1

12. Acyl-CoA dehydrogenase (octadecanoyl-CoA)
   FAD + Stearoyl-CoA (n-C18:0CoA) <=> FADH2 + Trans-Octadec-2-enoyl-CoA  (cytosol)
   Genes: WP_090843669.1

13. 3-cis-2-trans-enoyl-CoA isomerase, EC 5.3.3.8
   Octadecenoyl-CoA (n-C18:1CoA) <=> Trans-Octadec-2-enoyl-CoA  (cytosol)
   Genes: WP_090843167.1 or WP_090843745.1 or WP_090843748.1 or WP_090844691.1

14. 3-hydroxyacyl-CoA dehydratase (3-hydroxyoctadecanoyl-CoA), EC 4.2.1.134
   (S)-3-Hydroxyoctadecanoyl-CoA <=> H2O + Trans-Octadec-2-enoyl-CoA  (cytosol)
   Genes: WP_090843745.1 or WP_090843748.1 or WP_090844691.1

15. 3-cis-2-trans-enoyl-CoA isomerase, EC 5.3.3.8
   Hexadecenoyl-CoA (n-C16:1CoA) <=> Trans-Hexadec-2-enoyl-CoA  (cytosol)
   Genes: WP_090843167.1 or WP_090843745.1 or WP_090843748.1 or WP_090844691.1

16. Acyl-CoA dehydrogenase (hexadecanoyl-CoA), EC 1.3.99.3
   FAD + Palmitoyl-CoA (n-C16:0CoA) <=> FADH2 + Trans-Hexadec-2-enoyl-CoA  (cytosol)
   Genes: WP_090843669.1

17. 3-hydroxyacyl-CoA dehydratase (3-hydroxyhexadecanoyl-CoA), EC 4.2.1.74
   (S)-3-Hydroxyhexadecanoyl-CoA <=> H2O + Trans-Hexadec-2-enoyl-CoA  (cytosol)
   Genes: WP_090841267.1 or WP_090843588.1 or WP_090843745.1 or WP_090843748.1 or WP_090844691.1

18. Acetyl-CoA C-acetyltransferase, EC 2.3.1.9
   2 Acetyl-CoA <=> Acetoacetyl-CoA + CoA  (cytosol)
   Genes: WP_090843750.1 or WP_090844213.1

19. 3-hydroxyacyl-CoA dehydrogenase (acetoacetyl-CoA), EC 1.1.1.35
   Acetoacetyl-CoA + H+ + NADH <=> (S)-3-Hydroxybutanoyl-CoA + NAD+  (cytosol)
   Genes: WP_090843749.1

20. 3-hydroxyacyl-CoA dehydrogenase (acetoacetyl-CoA), EC 1.1.1.35
   (S)-3-Hydroxybutanoyl-CoA + NAD+ => Acetoacetyl-CoA + H+ + NADH  (cytosol)
   Genes: WP_090843167.1

21. Acetyl-CoA C-acyltransferase (butanoyl-CoA) (r), EC 2.3.1.9
   Acetyl-CoA + Butanoyl-CoA <=> 3-Oxohexanoyl-CoA + CoA  (cytosol)
   Genes: WP_090843750.1 or WP_090843851.1

22. 3-hydroxyacyl-CoA dehydrogenase (3-oxohexanoyl-CoA), EC 1.1.1.35
   3-Oxohexanoyl-CoA + H+ + NADH <=> (S)-3-Hydroxyhexanoyl-CoA + NAD+  (cytosol)
   Genes: WP_090843749.1 or WP_090843850.1

23. 3-hydroxyacyl-CoA dehydrogenase (3-oxohexanoyl-CoA), EC 1.1.1.35
   (S)-3-Hydroxyhexanoyl-CoA + NAD+ => 3-Oxohexanoyl-CoA + H+ + NADH  (cytosol)
   Genes: WP_090843167.1

24. Acetyl-CoA C-acyltransferase (hexanoyl-CoA) (r), EC 2.3.1.9
   Acetyl-CoA + Hexanoyl-CoA (n-C6:0CoA) <=> 3-Oxooctanoyl-CoA + CoA  (cytosol)
   Genes: WP_090843851.1

25. 3-hydroxyacyl-CoA dehydrogenase (3-oxooctanoyl-CoA), EC 1.1.1.35
   3-Oxooctanoyl-CoA + H+ + NADH <=> (S)-3-Hydroxyoctanoyl-CoA + NAD+  (cytosol)
   Genes: WP_090843749.1 or WP_090843850.1

26. 3-hydroxyacyl-CoA dehydrogenase (3-oxooctanoyl-CoA), EC 1.1.1.35
   (S)-3-Hydroxyoctanoyl-CoA + NAD+ => 3-Oxooctanoyl-CoA + H+ + NADH  (cytosol)
   Genes: WP_090843167.1

27. Acetyl-CoA C-acyltransferase (octanoyl-CoA) (r), EC 2.3.1.9
   Acetyl-CoA + Octanoyl-CoA (n-C8:0CoA) <=> 3-Oxodecanoyl-CoA + CoA  (cytosol)
   Genes: WP_090843851.1

28. 3-hydroxyacyl-CoA dehydrogenase (3-oxodecanoyl-CoA), EC 1.1.1.35
   3-Oxodecanoyl-CoA + H+ + NADH <=> (S)-3-Hydroxydecanoyl-CoA + NAD+  (cytosol)
   Genes: WP_090843749.1 or WP_090843850.1

29. 3-hydroxyacyl-CoA dehydratase (3-hydroxydecanoyl-CoA), EC 4.2.1.74
   (S)-3-Hydroxydecanoyl-CoA <=> Trans-Dec-2-enoyl-CoA + H2O  (cytosol)
   Genes: WP_090841267.1 or WP_090843588.1 or WP_090843745.1 or WP_090843748.1 or WP_090844691.1

30. Acyl-CoA dehydrogenase (decanoyl-CoA), EC 1.3.99.3
   Decanoyl-CoA (n-C10:0CoA) + FAD <=> Trans-Dec-2-enoyl-CoA + FADH2  (cytosol)
   Genes: WP_090843669.1

31. 3-hydroxyacyl-CoA dehydrogenase (3-oxodecanoyl-CoA), EC 1.1.1.35
   (S)-3-Hydroxydecanoyl-CoA + NAD+ => 3-Oxodecanoyl-CoA + H+ + NADH  (cytosol)
   Genes: WP_090843167.1

32. Acetyl-CoA C-acyltransferase (decanoyl-CoA) (r), EC 2.3.1.9
   3-Oxododecanoyl-CoA + CoA => Acetyl-CoA + Decanoyl-CoA (n-C10:0CoA)  (cytosol)

33. Acetyl-CoA C-acyltransferase (dodecanoyl-CoA) (r), EC 2.3.1.9
   Acetyl-CoA + Dodecanoyl-CoA (n-C12:0CoA) <=> 3-Oxotetradecanoyl-CoA + CoA  (cytosol)

34. 3-hydroxyacyl-CoA dehydrogenase (3-oxotetradecanoyl-CoA), EC 1.1.1.35
   3-Oxotetradecanoyl-CoA + H+ + NADH <=> (S)-3-Hydroxytetradecanoyl-CoA + NAD+  (cytosol)
   Genes: WP_090843749.1 or WP_090843850.1

35. 3-hydroxyacyl-CoA dehydrogenase (3-oxotetradecanoyl-CoA), EC 1.1.1.35
   (S)-3-Hydroxytetradecanoyl-CoA + NAD+ => 3-Oxotetradecanoyl-CoA + H+ + NADH  (cytosol)
   Genes: WP_090843167.1

36. Acetyl-CoA C-acyltransferase (tetradecanoyl-CoA) (r), EC 2.3.1.9
   Acetyl-CoA + Tetradecanoyl-CoA (n-C14:0CoA) <=> 3-Oxohexadecanoyl-CoA + CoA  (cytosol)
   Genes: WP_090843851.1

37. 3-hydroxyacyl-CoA dehydrogenase (3-oxohexadecanoyl-CoA), EC 1.1.1.35
   3-Oxohexadecanoyl-CoA + H+ + NADH <=> (S)-3-Hydroxyhexadecanoyl-CoA + NAD+  (cytosol)
   Genes: WP_090843749.1 or WP_090843850.1

38. 3-hydroxyacyl-CoA dehydrogenase (3-oxohexadecanoyl-CoA), EC 1.1.1.35
   (S)-3-Hydroxyhexadecanoyl-CoA + NAD+ => 3-Oxohexadecanoyl-CoA + H+ + NADH  (cytosol)
   Genes: WP_090843167.1

39. Acetyl-CoA acyltransferase (hexadecanoyl-CoA), (r)
   3-Oxooctadecanoyl-CoA + CoA <=> Acetyl-CoA + Palmitoyl-CoA (n-C16:0CoA)  (cytosol)

40. Acetyl-CoA carboxylase, EC 6.4.1.2
   Acetyl-CoA + ATP + Bicarbonate => ADP + H+ + Malonyl-CoA + Phosphate  (cytosol)
   Genes: (WP_090841084.1 and WP_090843586.1) or (WP_090840431.1 and WP_090840696.1 and WP_090840698.1 and WP_090841185.1 and WP_090841187.1)

41. Malonyl-CoA-ACP transacylase, EC 2.3.1.86
   Acyl carrier protein + Malonyl-CoA <=> CoA + Malonyl-[acyl-carrier protein]  (cytosol)

42. 3-hydroxyacyl-CoA dehydrogenase (3-oxododecanoyl-CoA), EC 1.1.1.35
   3-Oxododecanoyl-CoA + H+ + NADH <=> (S)-3-Hydroxydodecanoyl-CoA + NAD+  (cytosol)
   Genes: WP_090843749.1 or WP_090843850.1

43. 3-hydroxyacyl-CoA dehydrogenase (3-oxododecanoyl-CoA), EC 1.1.1.35
   (S)-3-Hydroxydodecanoyl-CoA + NAD+ => 3-Oxododecanoyl-CoA + H+ + NADH  (cytosol)
   Genes: WP_090843167.1

44. 3-hydroxyacyl-CoA dehydrogenase (3-oxooctadecanoyl-CoA), peroxisomal, EC 1.1.1.35
   3-Oxooctadecanoyl-CoA + H+ + NADH <=> (S)-3-Hydroxyoctadecanoyl-CoA + NAD+  (cytosol)
   Genes: WP_090843749.1

45. 3-hydroxyacyl-CoA dehydrogenase (3-oxooctadecanoyl-CoA), EC 1.1.1.35
   (S)-3-Hydroxyoctadecanoyl-CoA + NAD+ => 3-Oxooctadecanoyl-CoA + H+ + NADH  (cytosol)
   Genes: WP_090843167.1

Genes: WP_090843750.1, WP_090844213.1, WP_090843851.1, WP_090841084.1, WP_090843586.1, WP_090840431.1, WP_090840696.1, WP_090840698.1, WP_090841185.1, WP_090841187.1, WP_090843669.1, WP_090843167.1, WP_090843745.1, WP_090843748.1, WP_090844691.1, WP_090842621.1, WP_090841267.1, WP_090843588.1, WP_090843749.1, WP_090843850.1

Subsystem: Membrane Lipid Metabolism